Organism: Aethionema arabicum
Source: PlantRegMap
Method: promoter scan with the factor's binding motif, no further support

Genes with the motif in their promoter (184):
AA102G00132, AA103G00003, AA1080G00003, AA10G00197, AA10G00451, AA10G00468, AA110G00009, AA114G00010, AA1173G00001, AA118G00013, AA118G00038, AA118G00070, AA119G00010, AA11G00014, AA11G00059, AA120G00005, AA122G00006, AA124G00013, AA12G00025, AA12G00136, AA12G00142, AA134G00044, AA1379G00001, AA137G00005, AA13G00007,
AA14G00046, AA15G00083, AA15G00165, AA15G00275, AA168G00036, AA17G00042, AA17G00055, AA17G00056, AA17G00076, AA18G00119, AA1938G00001, AA193G00005, AA198G00023, AA19G00109, AA19G00305, AA19G00334, AA19G00365, AA19G00473, AA2073G00001, AA24G00055, AA25G00013, AA25G00059, AA25G00071, AA25G00073, AA25G00074,
AA25G00077, AA25G00078, AA25G00079, AA25G00081, AA25G00165, AA26G00323, AA26G00366, AA26G00394, AA26G00575, AA28G00023, AA29G00060, AA29G00077, AA29G00273, AA2G00157, AA2G00246, AA2G00247, AA2G00248, AA2G00249, AA2G00250, AA30G00004, AA30G00202, AA30G00297, AA30G00357, AA31G00002, AA31G00245,
AA31G00279, AA31G00304, AA31G00305, AA31G00403, AA31G00418, AA31G00489, AA31G00845, AA32G00366, AA32G00441, AA32G00663, AA32G00721, AA32G00792, AA33G00267, AA34G00026, AA34G00027, AA34G00028, AA34G00029, AA34G00030, AA35G00021, AA38G00003, AA394G00002, AA395G00001, AA399G00005, AA39G00242, AA39G00299,
AA39G00517, AA39G00547, AA39G00654, AA39G00779, AA3G00054, AA3G00237, AA3G00240, AA3G00241, AA40G00114, AA40G00176, AA40G00268, AA40G00300, AA41G00011, AA44G00084, AA44G00085, AA44G00086, AA44G00087, AA44G00088, AA44G00089, AA44G00090, AA44G00091, AA44G00193, AA44G00194, AA44G00197, AA44G00441,
AA44G00577, AA46G00079, AA46G00080, AA46G00094, AA46G00100, AA48G00022, AA48G00023, AA48G00039, AA52G00022, AA53G00214, AA53G00215, AA53G00375, AA53G00459, AA53G00551, AA53G00554, AA53G00785, AA53G00924, AA53G01326, AA54G00034, AA54G00066, AA54G00363, AA57G00522, AA58G00009, AA5G00139, AA5G00172,
AA5G00278, AA60G00015, AA61G00026, AA61G00032, AA61G00072, AA61G00135, AA61G00197, AA61G00467, AA62G00019, AA62G00060, AA65G00078, AA65G00079, AA65G00136, AA65G00329, AA665G00002, AA6G00031, AA6G00213, AA6G00273, AA6G00281, AA76G00008, AA79G00020, AA7G00143, AA7G00146, AA87G00325, AA8G00111,
AA90G00019, AA93G00209, AA93G00234, AA93G00256, AA94G00018, AA99G00002, AA9G00096, AA9G00128, AA9G00129

Regulon: AA9G00035 targets
